Organism: Slackia heliotrinireducens DSM 20476. Proteins placed by automatic annotation (unreviewed entries).

Sub-pathway: L-homocysteine from S-adenosyl-L-homocysteine
Step 1 of 1: adenosylhomocysteinase (EC 3.13.2.1). Genes: ahcY (Shel_17500, C7N784)
  S-adenosyl-L-homocysteine + H2O = L-homocysteine + adenosine [RHEA:21708]

Pathway: L-homocysteine biosynthesis (amino-acid biosynthesis) in Slackia heliotrinireducens DSM 20476.
